Organism: Tripterygium wilfordii
Source: MapMan bin assignment (PLAZA 5.0)

Genes assigned to this bin (1):
- TWI59G0786

MapMan bin: Cellular respiration > oxidative phosphorylation > NADH dehydrogenase complex > non-core modules > alpha subcomplex > component NDUFA3
Identifier: 2.4.1.4.1.3
Parent bin: Cellular respiration > oxidative phosphorylation > NADH dehydrogenase complex > non-core modules > alpha subcomplex
